One subsystem of EMBL GEMs Tolumonas auensis DSM 9187, a genome-scale metabolic model of Tolumonas auensis DSM 9187: 11 reactions and 7 genes.
The model file names no subsystems; reactions are grouped by the subsystem or pathway that their identifiers have in BiGG, VMH, KEGG or MetaCyc, so a group may be only a fragment of its pathway.

reaction | equation | compartment | EC | gene rule | PMID
Beta glucosidase  cellobiose | H2O + Cellobiose -> 2 D-Glucose | extracellular space | 3.2.1.21, 3.2.1.74 | WP_015880138.1 | -
Beta glucosidase  methyl alpha D glucoside | H2O + Alpha Methyl D glucoside -> D-Glucose + Methanol | extracellular space | 3.2.1.21 | WP_015880138.1 | -
Beta glucosidase | H2O + Beta Methylglucoside -> D-Glucose + Methanol | extracellular space | 3.2.1.21 | WP_015880138.1 | -
Galactarate dehydratase | D Galactarate -> H2O + 5 Dehydro 4 deoxy D glucarate | cytosol | 4.2.1.42 | - | -
5 dehydro 4 deoxyglucarate aldolase | 5 Dehydro 4 deoxy D glucarate -> Pyruvate + 2 Hydroxy 3 oxopropanoate | cytosol | 4.1.2.20 | - | -
2 hydroxy 3 oxopropionate reductase  NAD | (R)-Glycerate + NAD+ <-> H+ + NADH + 2 Hydroxy 3 oxopropanoate | cytosol | 1.1.1, 1.1.1.60 | WP_041609903.1 | -
Glucarate dehydratase | D-Glucarate -> H2O + 5 Dehydro 4 deoxy D glucarate | cytosol | 4.2.1.40 | WP_015879625.1 | -
Alpha N arabinofuranosidase | 3 H2O + Alpha L Arabinan -> 3 L-Arabinose | extracellular space | - | WP_015878794.1 | -
Methyl cis aconitase | 2-Methylcitrate <-> Methylisocitrate | cytosol | - | - | -
Maltodextrin glucosidase  dextrin | 2 H2O + Dextrin -> 2 D-Glucose | cytosol | - | WP_012729449.1 | -
Salicin 6 phosphate glucohydrolase | H2O + Salicin 6-phosphate -> D-Glucose 6-phosphate + 2 Hydroxymethyl phenol | cytosol | 3.2.1.86 | WP_012729319.1 or WP_015880142.1 | -

Genes: WP_015880138.1, WP_015879625.1, WP_041609903.1, WP_015878794.1, WP_012729449.1, WP_012729319.1, WP_015880142.1

Subsystem: Carbohydrates and related molecules